Sulfur metabolism - Pseudomonas synxantha LBUM223
KEGG pathway pfb00920
Organism: Pseudomonas synxantha LBUM223 (Prokaryotes > Bacteria > other Gammaproteobacteria > Pseudomonas)
Genes are placed on KEGG's reference pathway by orthology. The organism may not use every step.
Class: Metabolism > Energy metabolism

Assimilatory sulfate reduction, sulfate => H2S (module M00176, complete in this genome)
(1) Sulfate <=> Adenylyl sulfate. ATP + Sulfate <=> Diphosphate + Adenylyl sulfate (R00529, EC 2.7.7.4). Catalysed by bifunctional enzyme CysN/CysC: VO64_3842; sulfate adenylyltransferase subunit 2: VO64_3841.
(2) Adenylyl sulfate => 3'-Phosphoadenylyl sulfate. ATP + Adenylyl sulfate <=> ADP + 3'-Phosphoadenylyl sulfate (R00509, EC 2.7.1.25). Catalysed by bifunctional enzyme CysN/CysC: VO64_3842.
(3) 3'-Phosphoadenylyl sulfate => Sulfite. Thioredoxin + 3'-Phosphoadenylyl sulfate <=> Thioredoxin disulfide + Sulfite + Adenosine 3',5'-bisphosphate (R02021, EC 1.8.4.8). Catalysed by phosphoadenosine phosphosulfate reductase: VO64_4898.
(4) Sulfite <=> Hydrogen sulfide. Hydrogen sulfide + 3 NADP+ + 3 H2O <=> Sulfite + 3 NADPH + 3 H+ (R00858, EC 1.8.1.2). Catalysed by sulfite reductase (NADPH) flavoprotein alpha-component: VO64_3886; sulfite reductase (NADPH) hemoprotein beta-component: VO64_5745.

Cysteine biosynthesis, serine => cysteine (module M00021, complete in this genome)
(1) L-Serine => O-Acetyl-L-serine. L-Serine + Acetyl-CoA <=> O-Acetyl-L-serine + CoA (R00586, EC 2.3.1.30). Catalysed by serine O-acetyltransferase: VO64_1952, VO64_3301, VO64_4913.
(2) O-Acetyl-L-serine + Hydrogen sulfide => L-Cysteine. O-Acetyl-L-serine + Hydrogen sulfide <=> L-Cysteine + Acetate (R00897, EC 2.5.1.47). Catalysed by cysteine synthase: VO64_4681, VO64_4914.

Further reactions
- 3-(Methylthio)propanoyl-CoA => 3-(Methylthio)acryloyl-CoA. 3-(Methylthio)propanoyl-CoA + Acceptor <=> 3-(Methylthio)acryloyl-CoA + Reduced acceptor (R11130, EC 1.3.99.41). Catalysed by 3-(methylsulfanyl)propanoyl-CoA dehydrogenase: VO64_2493, VO64_2494, VO64_2496.
- 3'-Phosphoadenylyl sulfate => Adenylyl sulfate. 3'-Phosphoadenylyl sulfate + H2O <=> Adenylyl sulfate + Orthophosphate (R00508, EC 3.1.3.7). Catalysed by 3'(2'), 5'-bisphosphate nucleotidase: VO64_3334.
- O-Succinyl-L-homoserine + Hydrogen sulfide => Succinate + L-Homocysteine. O-Succinyl-L-homoserine + Hydrogen sulfide <=> L-Homocysteine + Succinate (R01288, EC 2.5.1.-). Catalysed by O-succinylhomoserine sulfhydrylase: VO64_1260.
- Hydrogen sulfide => Polysulfide. n Hydrogen sulfide + n Quinone <=> Polysulfide + n Hydroquinone (R10152, EC 1.8.5.4). Catalysed by sulfide:quinone oxidoreductase: VO64_1041.
- Methanethiol => Dimethyl sulfide. S-Adenosyl-L-methionine + Methanethiol <=> S-Adenosyl-L-homocysteine + Dimethyl sulfide (R11546, EC 2.1.1.334). Catalysed by methanethiol S-methyltransferase: VO64_5660.
- Thiosulfate => Sulfite. Thiosulfate + Cyanide ion <=> Sulfite + Thiocyanate (R01931, EC 2.8.1.1). Catalysed by thiosulfate/3-mercaptopyruvate sulfurtransferase: VO64_2671, VO64_3582; thiosulfate sulfurtransferase: VO64_2468.
- L-Homoserine => O-Succinyl-L-homoserine. Succinyl-CoA + L-Homoserine <=> CoA + O-Succinyl-L-homoserine (R01777, EC 2.3.1.46). Catalysed by homoserine O-acetyltransferase/O-succinyltransferase: VO64_2652.
- Taurine => Sulfite. Taurine + 2-Oxoglutarate + Oxygen <=> Sulfite + Aminoacetaldehyde + Succinate + CO2 (R05320, EC 1.14.11.17). Catalysed by taurine dioxygenase: VO64_3304.
- Alkanesulfonate => Sulfite. Alkanesulfonate + Reduced FMN + Oxygen <=> Aldehyde + FMN + Sulfite + H2O (R07210, EC 1.14.14.5). Catalysed by FMN reductase: VO64_2741; alkanesulfonate monooxygenase: VO64_2739, VO64_5654.
- Dimethyl sulfone => Methanesulfonic acid. Dimethyl sulfone + 2 Reduced FMN + 2 Oxygen <=> Methanesulfonic acid + Formaldehyde + 2 FMN + 2 H2O (R10203, EC 1.14.14.35). Catalysed by dimethylsulfone monooxygenase: VO64_0061.
- Methanesulfonic acid => Sulfite. Methanesulfonic acid + Reduced FMN + Oxygen <=> FMN + Sulfite + H2O + Formaldehyde (R10206, EC 1.14.14.34, 1.14.14.5). Catalysed by FMN reductase: VO64_2741; alkanesulfonate monooxygenase: VO64_2739, VO64_5654.

Other genes on the map
- VO64_1494: Sulfate and thiosulfate binding protein CysP [K02048]
- VO64_3248: Sulfate and thiosulfate binding protein CysP [K23163]
- VO64_3250: Sulfate transport system permease protein CysT [K02046]
- VO64_3251: Sulfate transport system permease protein CysW [K02047]
- VO64_3252: Sulfate and thiosulfate import ATP-binding [K02045; EC 7.3.2.3]
- VO64_2744: Taurine-binding periplasmic protein TauA [K15551]
- VO64_3307: Taurine-binding periplasmic protein TauA [K15551]
- VO64_3305: Taurine transport system permease protein TauC [K15552]
- VO64_3306: Taurine transport ATP-binding protein TauB [K10831; EC 7.6.2.7]
- VO64_0354: ABC-type nitrate/sulfonate/bicarbonate transport system, periplasmic component [K15553]
- VO64_0828: ABC-type nitrate/sulfonate/bicarbonate transport system, periplasmic component [K15553]
- VO64_0829: ABC-type nitrate/sulfonate/bicarbonate transport system, periplasmic component [K15553]
- VO64_1668: Alkanesulfonates-binding protein [K15553]
- VO64_2740: Alkanesulfonates-binding protein [K15553]
- VO64_3261: Alkanesulfonates-binding protein [K15553]
- VO64_5649: ABC-type nitrate/sulfonate/bicarbonate transport system, periplasmic component [K15553]
- VO64_0827: Alkanesulfonates transport system permease protein [K15554]
- VO64_2738: Alkanesulfonates transport system permease protein [K15554]
- VO64_3260: Alkanesulfonates transport system permease protein [K15554]
- VO64_0826: Alkanesulfonates ABC transporter ATP-binding [K15555; EC 7.6.2.14]
- VO64_2737: Alkanesulfonates ABC transporter ATP-binding [K15555; EC 7.6.2.14]
- VO64_3259: Alkanesulfonates ABC transporter ATP-binding [K15555; EC 7.6.2.14]

Modules complete in this genome
- Cysteine biosynthesis, serine => cysteine (M00021)
- Assimilatory sulfate reduction, sulfate => H2S (M00176)
